Coenzyme A biosynthesis in Erwinia billingiae Eb661

Class: Cofactor biosynthesis. Proteins placed by automatic annotation (unreviewed entries).

Sub-pathway: CoA from (R)-pantothenate
Step 1 of 5: pantothenate kinase (EC 2.7.1.33). Genes: coaA (EbC_02510, D8MKX6)
  (R)-pantothenate + ATP = (R)-4'-phosphopantothenate + ADP + H(+) [RHEA:16373]
Step 3 of 5: phosphopantothenoylcysteine decarboxylase (EC 4.1.1.36); phosphopantothenate--cysteine ligase (CTP) (EC 6.3.2.5). Genes: dfp (EbC_00600, D8MKD5)
  N-[(R)-4-phosphopantothenoyl]-L-cysteine + H(+) = (R)-4'-phosphopantetheine + CO2 [RHEA:16793]
  (R)-4'-phosphopantothenate + L-cysteine + CTP = N-[(R)-4-phosphopantothenoyl]-L-cysteine + CMP + diphosphate + H(+) [RHEA:19397]
Step 4 of 5: pantetheine-phosphate adenylyltransferase (EC 2.7.7.3). Genes: coaD (EbC_00650, D8MKE0)
  (R)-4'-phosphopantetheine + ATP + H(+) = 3'-dephospho-CoA + diphosphate [RHEA:19801]
Step 5 of 5: dephospho-CoA kinase (EC 2.7.1.24). Genes: coaE (EbC_07340, D8MN58)
  3'-dephospho-CoA + ATP = ADP + CoA + H(+) [RHEA:18245]
